Organism: Panicum virgatum
Source: PlantRegMap (part 1 of 4)
Method: promoter motif matches that lie in conserved elements or pass the FunTFBS conservation filter

Targets with a functional binding site (FunTFBS) (1311):
Pavir.1KG002500, Pavir.1KG003100, Pavir.1KG004000, Pavir.1KG004700, Pavir.1KG007200, Pavir.1KG029800, Pavir.1KG032200, Pavir.1KG051000, Pavir.1KG055600, Pavir.1KG058000, Pavir.1KG061900, Pavir.1KG080300, Pavir.1KG081600, Pavir.1KG088400, Pavir.1KG089100, Pavir.1KG091000, Pavir.1KG091700, Pavir.1KG100200, Pavir.1KG103500, Pavir.1KG122400, Pavir.1KG141700, Pavir.1KG149600, Pavir.1KG154100, Pavir.1KG162800, Pavir.1KG174000,
Pavir.1KG176000, Pavir.1KG176100, Pavir.1KG184800, Pavir.1KG187400, Pavir.1KG191000, Pavir.1KG198700, Pavir.1KG215000, Pavir.1KG215100, Pavir.1KG215700, Pavir.1KG246000, Pavir.1KG259500, Pavir.1KG273100, Pavir.1KG276300, Pavir.1KG282800, Pavir.1KG290400, Pavir.1KG312300, Pavir.1KG314900, Pavir.1KG317300, Pavir.1KG329600, Pavir.1KG332500, Pavir.1KG339700, Pavir.1KG339800, Pavir.1KG350400, Pavir.1KG368800, Pavir.1KG373100,
Pavir.1KG377300, Pavir.1KG378400, Pavir.1KG378500, Pavir.1KG393900, Pavir.1KG394000, Pavir.1KG398100, Pavir.1KG401100, Pavir.1KG408900, Pavir.1KG415500, Pavir.1KG416900, Pavir.1KG418400, Pavir.1KG426400, Pavir.1KG435000, Pavir.1KG453400, Pavir.1KG455000, Pavir.1KG460200, Pavir.1KG501200, Pavir.1KG519500, Pavir.1KG523800, Pavir.1KG538900, Pavir.1KG540900, Pavir.1KG541000, Pavir.1KG541700, Pavir.1KG547800, Pavir.1KG553400,
Pavir.1KG554200, Pavir.1NG000700, Pavir.1NG006800, Pavir.1NG007200, Pavir.1NG008100, Pavir.1NG011100, Pavir.1NG014400, Pavir.1NG018600, Pavir.1NG023500, Pavir.1NG024800, Pavir.1NG030400, Pavir.1NG032300, Pavir.1NG038800, Pavir.1NG040200, Pavir.1NG040500, Pavir.1NG041400, Pavir.1NG046400, Pavir.1NG051300, Pavir.1NG060000, Pavir.1NG062700, Pavir.1NG081600, Pavir.1NG082100, Pavir.1NG082500, Pavir.1NG091500, Pavir.1NG094300,
Pavir.1NG106200, Pavir.1NG115200, Pavir.1NG116100, Pavir.1NG123000, Pavir.1NG128300, Pavir.1NG130000, Pavir.1NG140900, Pavir.1NG144700, Pavir.1NG166700, Pavir.1NG186400, Pavir.1NG188600, Pavir.1NG188700, Pavir.1NG195700, Pavir.1NG199200, Pavir.1NG214400, Pavir.1NG230300, Pavir.1NG246700, Pavir.1NG246800, Pavir.1NG252500, Pavir.1NG261600, Pavir.1NG270900, Pavir.1NG276100, Pavir.1NG284400, Pavir.1NG292900, Pavir.1NG310300,
Pavir.1NG316200, Pavir.1NG317600, Pavir.1NG319800, Pavir.1NG330100, Pavir.1NG333600, Pavir.1NG342800, Pavir.1NG342900, Pavir.1NG345600, Pavir.1NG349400, Pavir.1NG377200, Pavir.1NG378900, Pavir.1NG382100, Pavir.1NG382200, Pavir.1NG383100, Pavir.1NG394700, Pavir.1NG405300, Pavir.1NG413100, Pavir.1NG413400, Pavir.1NG436900, Pavir.1NG437000, Pavir.1NG467500, Pavir.1NG473900, Pavir.1NG474100, Pavir.1NG474700, Pavir.1NG479100,
Pavir.1NG501500, Pavir.1NG501600, Pavir.1NG502300, Pavir.1NG504400, Pavir.1NG513300, Pavir.1NG515300, Pavir.1NG516000, Pavir.1NG516400, Pavir.1NG520800, Pavir.1NG521000, Pavir.1NG522100, Pavir.1NG547300, Pavir.1NG561000, Pavir.1NG563000, Pavir.2KG026400, Pavir.2KG029600, Pavir.2KG037600, Pavir.2KG038700, Pavir.2KG040200, Pavir.2KG046400, Pavir.2KG046500, Pavir.2KG051100, Pavir.2KG052300, Pavir.2KG055100, Pavir.2KG058200,
Pavir.2KG065300, Pavir.2KG078700, Pavir.2KG085700, Pavir.2KG088700, Pavir.2KG096900, Pavir.2KG097600, Pavir.2KG101800, Pavir.2KG105800, Pavir.2KG108900, Pavir.2KG109000, Pavir.2KG121500, Pavir.2KG127000, Pavir.2KG138300, Pavir.2KG138900, Pavir.2KG148400, Pavir.2KG156000, Pavir.2KG156800, Pavir.2KG162000, Pavir.2KG176900, Pavir.2KG229300, Pavir.2KG237700, Pavir.2KG248800, Pavir.2KG256800, Pavir.2KG257200, Pavir.2KG261100,
Pavir.2KG262500, Pavir.2KG264800, Pavir.2KG265900, Pavir.2KG277100, Pavir.2KG285400, Pavir.2KG307700, Pavir.2KG310500, Pavir.2KG337000, Pavir.2KG337100, Pavir.2KG348700, Pavir.2KG349100, Pavir.2KG356900, Pavir.2KG357000, Pavir.2KG362400, Pavir.2KG364700, Pavir.2KG365900, Pavir.2KG374000, Pavir.2KG381500, Pavir.2KG386300, Pavir.2KG388700, Pavir.2KG389200, Pavir.2KG399600, Pavir.2KG407400, Pavir.2KG420900, Pavir.2KG445800,
Pavir.2KG448300, Pavir.2KG452800, Pavir.2KG469800, Pavir.2KG473200, Pavir.2KG489800, Pavir.2KG499100, Pavir.2KG499500, Pavir.2KG501700, Pavir.2KG515900, Pavir.2KG516200, Pavir.2KG518900, Pavir.2KG519000, Pavir.2KG525000, Pavir.2KG526100, Pavir.2KG531300, Pavir.2KG546300, Pavir.2KG552100, Pavir.2KG552600, Pavir.2KG555600, Pavir.2KG559200, Pavir.2KG560100, Pavir.2KG560200, Pavir.2KG563000, Pavir.2KG565000, Pavir.2KG578200,
Pavir.2KG579100, Pavir.2KG591000, Pavir.2NG003200, Pavir.2NG010000, Pavir.2NG051700, Pavir.2NG061300, Pavir.2NG067500, Pavir.2NG070500, Pavir.2NG099500, Pavir.2NG118400, Pavir.2NG142300, Pavir.2NG155800, Pavir.2NG158000, Pavir.2NG161000, Pavir.2NG165400, Pavir.2NG166700, Pavir.2NG198200, Pavir.2NG214900, Pavir.2NG217700, Pavir.2NG235900, Pavir.2NG241000, Pavir.2NG255600, Pavir.2NG256000, Pavir.2NG260900, Pavir.2NG264700,
Pavir.2NG283800, Pavir.2NG284100, Pavir.2NG285900, Pavir.2NG289200, Pavir.2NG298100, Pavir.2NG304500, Pavir.2NG307100, Pavir.2NG319100, Pavir.2NG323600, Pavir.2NG328500, Pavir.2NG349800, Pavir.2NG349900, Pavir.2NG352400, Pavir.2NG352500, Pavir.2NG366000, Pavir.2NG369600, Pavir.2NG378500, Pavir.2NG392300, Pavir.2NG399700, Pavir.2NG401200, Pavir.2NG409700, Pavir.2NG410800, Pavir.2NG417200, Pavir.2NG420600, Pavir.2NG450500,
Pavir.2NG470500, Pavir.2NG478000, Pavir.2NG488300, Pavir.2NG488400, Pavir.2NG490200, Pavir.2NG496400, Pavir.2NG500500, Pavir.2NG503000, Pavir.2NG521200, Pavir.2NG529900, Pavir.2NG540700, Pavir.2NG567600, Pavir.2NG569200, Pavir.2NG569700, Pavir.2NG582700, Pavir.2NG588900, Pavir.2NG593700, Pavir.2NG593800, Pavir.2NG593900, Pavir.2NG595500, Pavir.2NG597300, Pavir.2NG598000, Pavir.2NG598100, Pavir.2NG610600, Pavir.2NG616000,
Pavir.2NG616100, Pavir.2NG629100, Pavir.2NG631200, Pavir.2NG637800, Pavir.2NG639700, Pavir.2NG646500, Pavir.2NG647800, Pavir.3KG001200, Pavir.3KG002900, Pavir.3KG005800, Pavir.3KG006800, Pavir.3KG008200, Pavir.3KG008300, Pavir.3KG021300, Pavir.3KG066000, Pavir.3KG067000, Pavir.3KG071200, Pavir.3KG079200, Pavir.3KG097100, Pavir.3KG100600, Pavir.3KG101100, Pavir.3KG101200, Pavir.3KG102000, Pavir.3KG109600, Pavir.3KG115800,
Pavir.3KG116800, Pavir.3KG117200, Pavir.3KG117900, Pavir.3KG120300, Pavir.3KG134800, Pavir.3KG143800, Pavir.3KG151100, Pavir.3KG157100, Pavir.3KG171300, Pavir.3KG172300, Pavir.3KG172900, Pavir.3KG174200, Pavir.3KG185500, Pavir.3KG189000, Pavir.3KG190400, Pavir.3KG199300, Pavir.3KG214200, Pavir.3KG229700, Pavir.3KG245700, Pavir.3KG254400, Pavir.3KG257800, Pavir.3KG278400, Pavir.3KG284200, Pavir.3KG290900, Pavir.3KG296000,
Pavir.3KG300900, Pavir.3KG307100, Pavir.3KG319300, Pavir.3KG322800, Pavir.3KG327800, Pavir.3KG329700, Pavir.3KG335300, Pavir.3KG347900, Pavir.3KG348600, Pavir.3KG349000, Pavir.3KG367400, Pavir.3KG389400, Pavir.3KG419700, Pavir.3KG423500, Pavir.3KG424900, Pavir.3KG425000, Pavir.3KG434600, Pavir.3KG447600, Pavir.3KG447700, Pavir.3KG449000, Pavir.3KG449100, Pavir.3KG452500, Pavir.3KG458500, Pavir.3KG460000, Pavir.3KG464800,
Pavir.3KG464900, Pavir.3KG469000, Pavir.3KG469800, Pavir.3KG476600, Pavir.3KG487300, Pavir.3KG489700, Pavir.3KG493500, Pavir.3KG505900, Pavir.3KG507100, Pavir.3KG517600, Pavir.3KG517800, Pavir.3KG530900, Pavir.3KG538000, Pavir.3KG545100, Pavir.3KG549100, Pavir.3KG550600, Pavir.3KG554200, Pavir.3KG554500, Pavir.3KG559700, Pavir.3KG565000, Pavir.3KG567800, Pavir.3NG015400, Pavir.3NG018300, Pavir.3NG023200, Pavir.3NG035200,
Pavir.3NG045200, Pavir.3NG046100, Pavir.3NG054800, Pavir.3NG061400, Pavir.3NG066400, Pavir.3NG067200, Pavir.3NG068800, Pavir.3NG076100, Pavir.3NG077200, Pavir.3NG093000, Pavir.3NG105400, Pavir.3NG111400, Pavir.3NG117000, Pavir.3NG153300, Pavir.3NG167100, Pavir.3NG173000, Pavir.3NG185400, Pavir.3NG188400, Pavir.3NG200900, Pavir.3NG202800, Pavir.3NG207200, Pavir.3NG208300, Pavir.3NG225900, Pavir.3NG226000, Pavir.3NG233300,
Pavir.3NG234100, Pavir.3NG247800, Pavir.3NG273200, Pavir.3NG281900, Pavir.3NG286700, Pavir.3NG287600, Pavir.3NG305300, Pavir.3NG305800, Pavir.3NG318800, Pavir.3NG319300, Pavir.4KG022400, Pavir.4KG037800, Pavir.4KG063000, Pavir.4KG063100, Pavir.4KG068700, Pavir.4KG071200, Pavir.4KG071300, Pavir.4KG071900, Pavir.4KG079300, Pavir.4KG084900, Pavir.4KG091300, Pavir.4KG092300, Pavir.4KG094800, Pavir.4KG100800, Pavir.4KG108300,
Pavir.4KG124800, Pavir.4KG138900, Pavir.4KG141400, Pavir.4KG154800, Pavir.4KG162700, Pavir.4KG165100, Pavir.4KG165200, Pavir.4KG172000, Pavir.4KG172100, Pavir.4KG175400, Pavir.4KG175700, Pavir.4KG184100, Pavir.4KG187200, Pavir.4KG224700, Pavir.4KG225700, Pavir.4KG228500, Pavir.4KG234200, Pavir.4KG245300, Pavir.4KG252000, Pavir.4KG271800, Pavir.4KG276300, Pavir.4KG279200, Pavir.4KG294700, Pavir.4KG294800, Pavir.4KG300300,
Pavir.4KG309400, Pavir.4KG311700, Pavir.4KG316400, Pavir.4KG327500, Pavir.4KG329200, Pavir.4KG333900, Pavir.4KG344800, Pavir.4KG349100, Pavir.4KG358100, Pavir.4KG358200, Pavir.4KG369500, Pavir.4KG370500, Pavir.4KG377300, Pavir.4KG385700, Pavir.4KG389700, Pavir.4KG390900, Pavir.4KG391000, Pavir.4KG392200, Pavir.4KG398500, Pavir.4KG404700, Pavir.4NG002500, Pavir.4NG004200, Pavir.4NG020800, Pavir.4NG020900, Pavir.4NG023700,
Pavir.4NG024600, Pavir.4NG030500, Pavir.4NG030600, Pavir.4NG034800, Pavir.4NG043700, Pavir.4NG043800, Pavir.4NG044200, Pavir.4NG069700, Pavir.4NG069900, Pavir.4NG079700, Pavir.4NG086300, Pavir.4NG109400, Pavir.4NG118600, Pavir.4NG131800, Pavir.4NG132100, Pavir.4NG137400, Pavir.4NG143400, Pavir.4NG148500, Pavir.4NG166700, Pavir.4NG187400, Pavir.4NG198900, Pavir.4NG213500, Pavir.4NG221500, Pavir.4NG233200, Pavir.4NG235400,
Pavir.4NG242000, Pavir.4NG242100, Pavir.4NG243800, Pavir.4NG253600, Pavir.4NG261800, Pavir.4NG261900, Pavir.4NG267000, Pavir.4NG267500, Pavir.4NG267600, Pavir.4NG281400, Pavir.4NG281500, Pavir.4NG284300, Pavir.4NG297300, Pavir.4NG318400, Pavir.4NG319300, Pavir.5KG000300, Pavir.5KG006700, Pavir.5KG008600, Pavir.5KG010200, Pavir.5KG025800, Pavir.5KG030800, Pavir.5KG040100, Pavir.5KG046300, Pavir.5KG065500, Pavir.5KG070900,
Pavir.5KG076000, Pavir.5KG085400, Pavir.5KG096600, Pavir.5KG097300, Pavir.5KG109500, Pavir.5KG129600, Pavir.5KG129700, Pavir.5KG129800, Pavir.5KG161000, Pavir.5KG163200, Pavir.5KG170400, Pavir.5KG179000, Pavir.5KG182000, Pavir.5KG190300, Pavir.5KG198300, Pavir.5KG199300, Pavir.5KG202400, Pavir.5KG216700, Pavir.5KG227200, Pavir.5KG228100, Pavir.5KG231200, Pavir.5KG235700, Pavir.5KG244000, Pavir.5KG244600, Pavir.5KG249300,
Pavir.5KG265800, Pavir.5KG267600, Pavir.5KG280600, Pavir.5KG281400, Pavir.5KG287200, Pavir.5KG315000, Pavir.5KG315700, Pavir.5KG321300, Pavir.5KG324100, Pavir.5KG337000, Pavir.5KG337100, Pavir.5KG338000, Pavir.5KG338100, Pavir.5KG354000, Pavir.5KG385900, Pavir.5KG387300, Pavir.5KG395900, Pavir.5KG398600, Pavir.5KG405500, Pavir.5KG408900, Pavir.5KG412400, Pavir.5KG438800, Pavir.5KG440500, Pavir.5KG460300, Pavir.5KG464400,
Pavir.5KG471200, Pavir.5KG474300, Pavir.5KG481200, Pavir.5KG482300, Pavir.5KG501500, Pavir.5KG508600, Pavir.5KG527100, Pavir.5KG537900, Pavir.5KG538000, Pavir.5KG543700, Pavir.5KG546000, Pavir.5KG547700, Pavir.5KG557600, Pavir.5KG564500, Pavir.5KG570600, Pavir.5KG596600, Pavir.5KG606000, Pavir.5KG622700, Pavir.5KG640600, Pavir.5KG652000, Pavir.5KG663800, Pavir.5KG668700, Pavir.5KG677900, Pavir.5KG679600, Pavir.5KG681300,
Pavir.5KG690900, Pavir.5KG703600, Pavir.5KG706500, Pavir.5KG710300, Pavir.5KG714900, Pavir.5KG715000, Pavir.5KG722100, Pavir.5KG731500, Pavir.5KG733100, Pavir.5KG764500, Pavir.5KG768100, Pavir.5KG768700, Pavir.5KG771800, Pavir.5KG771900, Pavir.5KG776300, Pavir.5KG778000, Pavir.5NG000500, Pavir.5NG011000, Pavir.5NG046400, Pavir.5NG049600, Pavir.5NG063000, Pavir.5NG067700, Pavir.5NG069500, Pavir.5NG086200, Pavir.5NG088400,
Pavir.5NG088800, Pavir.5NG091500, Pavir.5NG098800, Pavir.5NG113600, Pavir.5NG132000, Pavir.5NG149000, Pavir.5NG150300, Pavir.5NG154300, Pavir.5NG154800, Pavir.5NG156800, Pavir.5NG160300, Pavir.5NG160900, Pavir.5NG166800, Pavir.5NG171400, Pavir.5NG173100, Pavir.5NG173200, Pavir.5NG187800, Pavir.5NG190100, Pavir.5NG198800, Pavir.5NG204800, Pavir.5NG210500, Pavir.5NG211600, Pavir.5NG213700, Pavir.5NG217400, Pavir.5NG234000,
Pavir.5NG239400, Pavir.5NG268800, Pavir.5NG275400, Pavir.5NG295700, Pavir.5NG298000, Pavir.5NG312400, Pavir.5NG318800, Pavir.5NG329500, Pavir.5NG343600, Pavir.5NG351600, Pavir.5NG351700, Pavir.5NG355500, Pavir.5NG361900, Pavir.5NG364900, Pavir.5NG383000, Pavir.5NG414600, Pavir.5NG415100, Pavir.5NG424900, Pavir.5NG436300, Pavir.5NG441200, Pavir.5NG451000, Pavir.5NG451200, Pavir.5NG465000, Pavir.5NG481700, Pavir.5NG493000,
Pavir.5NG508800, Pavir.5NG524400, Pavir.5NG525800, Pavir.5NG533200, Pavir.5NG535200, Pavir.5NG535700, Pavir.5NG549900, Pavir.5NG558800, Pavir.5NG582400, Pavir.5NG584100, Pavir.5NG587700, Pavir.5NG590900, Pavir.5NG593700, Pavir.5NG595400, Pavir.5NG596400, Pavir.5NG602800, Pavir.5NG603400, Pavir.5NG641200, Pavir.6KG013200, Pavir.6KG028500, Pavir.6KG032800, Pavir.6KG049200, Pavir.6KG053000, Pavir.6KG059300, Pavir.6KG064300,
Pavir.6KG067500, Pavir.6KG070900, Pavir.6KG087400, Pavir.6KG093600, Pavir.6KG095700, Pavir.6KG103400, Pavir.6KG103800, Pavir.6KG121400, Pavir.6KG127400, Pavir.6KG131200, Pavir.6KG153800, Pavir.6KG164900, Pavir.6KG165000, Pavir.6KG186900, Pavir.6KG204500, Pavir.6KG229600, Pavir.6KG238600, Pavir.6KG252800, Pavir.6KG253300, Pavir.6KG262200, Pavir.6KG263400, Pavir.6KG273300, Pavir.6KG282300, Pavir.6KG290700, Pavir.6KG306000,
Pavir.6KG306100, Pavir.6KG306600, Pavir.6KG335600, Pavir.6KG352300, Pavir.6KG358100, Pavir.6KG358200, Pavir.6KG360500, Pavir.6KG362000, Pavir.6KG364000, Pavir.6KG384000, Pavir.6KG386600, Pavir.6KG392000, Pavir.6KG392100, Pavir.6KG409500, Pavir.6KG409900, Pavir.6KG415000, Pavir.6NG007000, Pavir.6NG011200, Pavir.6NG011300, Pavir.6NG016400, Pavir.6NG033900, Pavir.6NG055300, Pavir.6NG085300, Pavir.6NG093000, Pavir.6NG100800,
Pavir.6NG131800, Pavir.6NG137600, Pavir.6NG149500, Pavir.6NG177100, Pavir.6NG178600, Pavir.6NG181500, Pavir.6NG181600, Pavir.6NG183400, Pavir.6NG184800, Pavir.6NG193500, Pavir.6NG204900, Pavir.6NG215100, Pavir.6NG219900, Pavir.6NG224100, Pavir.6NG250900, Pavir.6NG264800, Pavir.6NG265700, Pavir.6NG274200, Pavir.6NG283200, Pavir.6NG295700, Pavir.6NG295800, Pavir.6NG297500, Pavir.6NG297600, Pavir.6NG306200, Pavir.6NG312700,
Pavir.6NG314300, Pavir.6NG315100, Pavir.6NG316000, Pavir.6NG321100, Pavir.6NG323200, Pavir.6NG323400, Pavir.6NG324300, Pavir.6NG339500, Pavir.6NG339700, Pavir.6NG346600, Pavir.6NG350000, Pavir.6NG351800, Pavir.6NG365000, Pavir.6NG370400, Pavir.7KG000300, Pavir.7KG004800, Pavir.7KG027200, Pavir.7KG035500, Pavir.7KG042200, Pavir.7KG050400, Pavir.7KG060800, Pavir.7KG070100, Pavir.7KG081300, Pavir.7KG120800, Pavir.7KG132600,
Pavir.7KG137700, Pavir.7KG142500, Pavir.7KG146900, Pavir.7KG151600, Pavir.7KG155800, Pavir.7KG156600, Pavir.7KG157500, Pavir.7KG159800, Pavir.7KG162300, Pavir.7KG162400, Pavir.7KG174500, Pavir.7KG197500, Pavir.7KG201200, Pavir.7KG203600, Pavir.7KG223300, Pavir.7KG235600, Pavir.7KG237800, Pavir.7KG244400, Pavir.7KG244500, Pavir.7KG258000, Pavir.7KG264900, Pavir.7KG269500, Pavir.7KG292800, Pavir.7KG300300, Pavir.7KG317100,
Pavir.7KG319900, Pavir.7KG323400, Pavir.7KG324100, Pavir.7KG329300, Pavir.7KG329400, Pavir.7KG333500, Pavir.7KG360100, Pavir.7KG365000, Pavir.7KG370500, Pavir.7KG381800, Pavir.7KG394300, Pavir.7KG420800, Pavir.7KG425000, Pavir.7KG425100, Pavir.7KG431600, Pavir.7NG003500, Pavir.7NG004200, Pavir.7NG028400, Pavir.7NG035700, Pavir.7NG047100, Pavir.7NG058300, Pavir.7NG067200, Pavir.7NG074700, Pavir.7NG096300, Pavir.7NG099300,
Pavir.7NG103100, Pavir.7NG111000, Pavir.7NG119900, Pavir.7NG130100, Pavir.7NG143600, Pavir.7NG163100, Pavir.7NG164300, Pavir.7NG185000, Pavir.7NG187500, Pavir.7NG199100, Pavir.7NG199300, Pavir.7NG221300, Pavir.7NG223200, Pavir.7NG223300, Pavir.7NG226000, Pavir.7NG226900, Pavir.7NG231500, Pavir.7NG232000, Pavir.7NG245500, Pavir.7NG250900, Pavir.7NG251800, Pavir.7NG251900, Pavir.7NG260400, Pavir.7NG271900, Pavir.7NG272300,
Pavir.7NG291400, Pavir.7NG315900, Pavir.7NG321500, Pavir.7NG322600, Pavir.7NG322700, Pavir.7NG337800, Pavir.7NG353500, Pavir.7NG355300, Pavir.7NG355700, Pavir.7NG365100, Pavir.7NG372800, Pavir.7NG372900, Pavir.7NG378300, Pavir.7NG380200, Pavir.7NG397000, Pavir.7NG397900, Pavir.7NG398600, Pavir.7NG400700, Pavir.7NG401300, Pavir.7NG408400, Pavir.7NG417500, Pavir.7NG421700, Pavir.7NG426500, Pavir.7NG427300, Pavir.7NG430200,
Pavir.7NG436500, Pavir.7NG443200, Pavir.8KG010400, Pavir.8KG012600, Pavir.8KG030300, Pavir.8KG051400, Pavir.8KG051500, Pavir.8KG053300, Pavir.8KG057700, Pavir.8KG064100, Pavir.8KG072800, Pavir.8KG078500, Pavir.8KG082500, Pavir.8KG083700, Pavir.8KG094900, Pavir.8KG099600, Pavir.8KG113100, Pavir.8KG116500, Pavir.8KG121900, Pavir.8KG134500, Pavir.8KG146200, Pavir.8KG151900, Pavir.8KG157200, Pavir.8KG177100, Pavir.8KG193000,
Pavir.8KG200500, Pavir.8KG200600, Pavir.8KG269800, Pavir.8KG307400, Pavir.8KG326400, Pavir.8KG336000, Pavir.8KG336100, Pavir.8KG352000, Pavir.8KG359200, Pavir.8KG363500, Pavir.8KG366200, Pavir.8KG370300, Pavir.8KG375300, Pavir.8KG384600, Pavir.8KG390500, Pavir.8KG391000, Pavir.8KG396300, Pavir.8NG009600, Pavir.8NG014500, Pavir.8NG025700, Pavir.8NG025800, Pavir.8NG032800, Pavir.8NG032900, Pavir.8NG050300, Pavir.8NG053200,
Pavir.8NG054300, Pavir.8NG066900, Pavir.8NG067600, Pavir.8NG075900, Pavir.8NG080800, Pavir.8NG091600, Pavir.8NG092600, Pavir.8NG092700, Pavir.8NG109000, Pavir.8NG112600, Pavir.8NG112700, Pavir.8NG115200, Pavir.8NG140900, Pavir.8NG150800, Pavir.8NG173100, Pavir.8NG178900, Pavir.8NG183100, Pavir.8NG184900, Pavir.8NG191200, Pavir.8NG197900, Pavir.8NG206000, Pavir.8NG209600, Pavir.8NG217000, Pavir.8NG227700, Pavir.8NG245300,
Pavir.8NG249000, Pavir.8NG264100, Pavir.8NG264700, Pavir.8NG273500, Pavir.8NG285600, Pavir.8NG304700, Pavir.8NG307300, Pavir.8NG321900, Pavir.8NG325400, Pavir.8NG326700, Pavir.8NG346100, Pavir.9KG001500, Pavir.9KG002400, Pavir.9KG006200, Pavir.9KG016000, Pavir.9KG017000, Pavir.9KG017300, Pavir.9KG029700, Pavir.9KG041300, Pavir.9KG055300, Pavir.9KG056400, Pavir.9KG059100, Pavir.9KG061300, Pavir.9KG073700, Pavir.9KG075100,
Pavir.9KG083400, Pavir.9KG086700, Pavir.9KG092400, Pavir.9KG098700, Pavir.9KG108800, Pavir.9KG108900, Pavir.9KG112400, Pavir.9KG115800, Pavir.9KG117900, Pavir.9KG124600, Pavir.9KG124700, Pavir.9KG126000, Pavir.9KG129500, Pavir.9KG138300, Pavir.9KG148400, Pavir.9KG154100, Pavir.9KG159200, Pavir.9KG169800, Pavir.9KG171300, Pavir.9KG178300, Pavir.9KG194000, Pavir.9KG198900, Pavir.9KG202700, Pavir.9KG211000, Pavir.9KG215900,
Pavir.9KG226200, Pavir.9KG234000, Pavir.9KG235400, Pavir.9KG246900, Pavir.9KG269300, Pavir.9KG277100, Pavir.9KG281700, Pavir.9KG299000, Pavir.9KG302800, Pavir.9KG305800, Pavir.9KG308600, Pavir.9KG312000, Pavir.9KG312300, Pavir.9KG312900, Pavir.9KG316100, Pavir.9KG320200, Pavir.9KG320300, Pavir.9KG320400, Pavir.9KG327300, Pavir.9KG348800, Pavir.9KG352500, Pavir.9KG353100, Pavir.9KG359500, Pavir.9KG369900, Pavir.9KG372000,
Pavir.9KG372400, Pavir.9KG385200, Pavir.9KG388000, Pavir.9KG396000, Pavir.9KG400900, Pavir.9KG406600, Pavir.9KG410200, Pavir.9KG410500, Pavir.9KG415800, Pavir.9KG417100, Pavir.9KG427400, Pavir.9KG456800, Pavir.9KG482400, Pavir.9KG484300, Pavir.9KG497400, Pavir.9KG529100, Pavir.9KG531800, Pavir.9KG546100, Pavir.9KG547300, Pavir.9KG551800, Pavir.9KG567500, Pavir.9KG598200, Pavir.9KG607200, Pavir.9KG615600, Pavir.9KG625300,
Pavir.9KG629300, Pavir.9KG633600, Pavir.9KG641500, Pavir.9KG644300, Pavir.9KG646200, Pavir.9KG651100, Pavir.9KG653500, Pavir.9NG021800, Pavir.9NG064600, Pavir.9NG073800, Pavir.9NG075900, Pavir.9NG078700, Pavir.9NG103900, Pavir.9NG110400, Pavir.9NG128000, Pavir.9NG141700, Pavir.9NG152500, Pavir.9NG156000, Pavir.9NG162600, Pavir.9NG169100, Pavir.9NG170500, Pavir.9NG181500, Pavir.9NG182600, Pavir.9NG185000, Pavir.9NG187900,
Pavir.9NG199600, Pavir.9NG211300, Pavir.9NG225200, Pavir.9NG230700, Pavir.9NG243100, Pavir.9NG243200, Pavir.9NG259300, Pavir.9NG264500, Pavir.9NG270400, Pavir.9NG279100, Pavir.9NG281100, Pavir.9NG283500, Pavir.9NG293400, Pavir.9NG293900, Pavir.9NG295300, Pavir.9NG301600, Pavir.9NG309600, Pavir.9NG310500, Pavir.9NG310900, Pavir.9NG330300, Pavir.9NG340100, Pavir.9NG359200, Pavir.9NG366100, Pavir.9NG366400, Pavir.9NG383600,
Pavir.9NG385500, Pavir.9NG390200, Pavir.9NG391600, Pavir.9NG392200, Pavir.9NG394800, Pavir.9NG396500, Pavir.9NG402100, Pavir.9NG406800, Pavir.9NG411000, Pavir.9NG413300, Pavir.9NG415300, Pavir.9NG419900, Pavir.9NG429900, Pavir.9NG432000, Pavir.9NG443500, Pavir.9NG454100, Pavir.9NG469000, Pavir.9NG469200, Pavir.9NG476400, Pavir.9NG491700, Pavir.9NG519300, Pavir.9NG533500, Pavir.9NG533600, Pavir.9NG533800, Pavir.9NG537600,
Pavir.9NG539800, Pavir.9NG558000, Pavir.9NG558100, Pavir.9NG565900, Pavir.9NG576900, Pavir.9NG583400, Pavir.9NG584700, Pavir.9NG590700, Pavir.9NG594700, Pavir.9NG640800, Pavir.9NG641700, Pavir.9NG641800, Pavir.9NG642300, Pavir.9NG656600, Pavir.9NG663500, Pavir.9NG663800, Pavir.9NG670800, Pavir.9NG676800, Pavir.9NG682100, Pavir.9NG682500, Pavir.9NG689700, Pavir.9NG690400, Pavir.9NG728000, Pavir.9NG729500, Pavir.9NG736800,
Pavir.9NG750000, Pavir.9NG750100, Pavir.9NG753000, Pavir.9NG759800, Pavir.9NG760900, Pavir.9NG761700, Pavir.9NG771000, Pavir.9NG774100, Pavir.9NG775700, Pavir.9NG777200, Pavir.9NG779100, Pavir.9NG787700, Pavir.9NG788100, Pavir.9NG809900, Pavir.9NG813400, Pavir.9NG833900, Pavir.9NG834800, Pavir.9NG835000, Pavir.J011700, Pavir.J043100, Pavir.J050400, Pavir.J086200, Pavir.J090700, Pavir.J092500, Pavir.J096800,
Pavir.J117400, Pavir.J126100, Pavir.J137800, Pavir.J143600, Pavir.J146700, Pavir.J170000, Pavir.J190300, Pavir.J197400, Pavir.J205000, Pavir.J205900, Pavir.J236700, Pavir.J240300, Pavir.J267000, Pavir.J287800, Pavir.J305500, Pavir.J347200, Pavir.J349800, Pavir.J353300, Pavir.J353500, Pavir.J367300, Pavir.J373400, Pavir.J397600, Pavir.J400800, Pavir.J401700, Pavir.J402300,
Pavir.J402700, Pavir.J427000, Pavir.J435400, Pavir.J435600, Pavir.J447100, Pavir.J449100, Pavir.J451800, Pavir.J452200, Pavir.J455800, Pavir.J459400, Pavir.J460800, Pavir.J461400, Pavir.J461500, Pavir.J500900, Pavir.J504400, Pavir.J504500, Pavir.J517600, Pavir.J530000, Pavir.J535500, Pavir.J548000, Pavir.J549800, Pavir.J553800, Pavir.J573200, Pavir.J574700, Pavir.J579600,
Pavir.J599400, Pavir.J606100, Pavir.J617700, Pavir.J622800, Pavir.J622900, Pavir.J673100, Pavir.J676500, Pavir.J690900, Pavir.J697600, Pavir.J732500, Pavir.J756600

Targets with a motif in a conserved element (4247):
Pavir.J456300, Pavir.6KG054500, Pavir.1KG469400, Pavir.9KG344900, Pavir.J483900, Pavir.4KG366900, Pavir.2NG642400, Pavir.J335600, Pavir.5NG603000, Pavir.9NG595100, Pavir.J336200, Pavir.7KG121400, Pavir.2NG041500, Pavir.7KG306000, Pavir.2KG063300, Pavir.1NG029800, Pavir.6NG056200, Pavir.7NG383900, Pavir.5KG453600, Pavir.9KG462400, Pavir.2NG031800, Pavir.4KG375100, Pavir.5KG053300, Pavir.5KG034600, Pavir.9NG110300,
Pavir.7NG108600, Pavir.3NG187000, Pavir.2KG391800, Pavir.7KG410500, Pavir.1NG402000, Pavir.J528800, Pavir.9NG617600, Pavir.5NG222600, Pavir.8NG129000, Pavir.9NG584500, Pavir.1KG003000, Pavir.9NG030300, Pavir.4NG331900, Pavir.9KG187600, Pavir.5KG291500, Pavir.8NG272500, Pavir.1NG121600, Pavir.2NG447600, Pavir.5KG438400, Pavir.2NG626800, Pavir.5NG426500, Pavir.2NG321900, Pavir.6KG023200, Pavir.7KG314000, Pavir.9NG491400,
Pavir.J542500, Pavir.8NG268300, Pavir.2KG574900, Pavir.9NG582900, Pavir.J479200, Pavir.9NG126900, Pavir.5NG229800, Pavir.3KG487700, Pavir.2KG497700, Pavir.9KG192900, Pavir.1KG117300, Pavir.8NG009900, Pavir.3KG170300, Pavir.5KG344400, Pavir.5KG214700, Pavir.7KG379700, Pavir.5KG300500, Pavir.6KG116900, Pavir.5KG202500, Pavir.9NG826900, Pavir.4KG045300, Pavir.5NG395500, Pavir.2NG345000, Pavir.1KG005900, Pavir.1NG225500

Regulon: Pavir.1NG506500 targets
